Amino sugar and nucleotide sugar metabolism - Streptomyces vietnamensis
KEGG pathway svt00520
Organism: Streptomyces vietnamensis (Prokaryotes > Bacteria > Actinomycetota > Streptomyces)
Derived from the reference map by orthology, which does not show that the pathway is active here.
Class: Metabolism > Carbohydrate metabolism

UDP-MurNAc biosynthesis, Fru-6P => UDP-MurNAc (module M00995, complete in this genome):
(1) D-Fructose 6-phosphate => D-Glucosamine 6-phosphate. L-Glutamine + D-Fructose 6-phosphate <=> L-Glutamate + D-Glucosamine 6-phosphate (R00768, EC 2.6.1.16). Catalysed by glutamine---fructose-6-phosphate transaminase (isomerizing): SVTN_13795, SVTN_23015.
(2) D-Glucosamine 6-phosphate <=> alpha-D-Glucosamine 1-phosphate. alpha-D-Glucosamine 1-phosphate <=> D-Glucosamine 6-phosphate (R02060, EC 5.4.2.10). Catalysed by phosphoglucosamine mutase: SVTN_23000.
(3) alpha-D-Glucosamine 1-phosphate => N-Acetyl-alpha-D-glucosamine 1-phosphate. Acetyl-CoA + alpha-D-Glucosamine 1-phosphate <=> CoA + N-Acetyl-alpha-D-glucosamine 1-phosphate (R05332, EC 2.3.1.157). Catalysed by bifunctional UDP-N-acetylglucosamine pyrophosphorylase / glucosamine-1-phosphate N-acetyltransferase: glmU (SVTN_15440).
(4) N-Acetyl-alpha-D-glucosamine 1-phosphate => UDP-N-acetyl-alpha-D-glucosamine. UTP + N-Acetyl-alpha-D-glucosamine 1-phosphate <=> Diphosphate + UDP-N-acetyl-alpha-D-glucosamine (R00416, EC 2.7.7.23). Catalysed by bifunctional UDP-N-acetylglucosamine pyrophosphorylase / glucosamine-1-phosphate N-acetyltransferase: glmU.
(5) UDP-N-acetyl-alpha-D-glucosamine => UDP-N-acetyl-3-(1-carboxyvinyl)-D-glucosamine. Phosphoenolpyruvate + UDP-N-acetyl-alpha-D-glucosamine <=> UDP-N-acetyl-3-(1-carboxyvinyl)-D-glucosamine + Orthophosphate (R00660, EC 2.5.1.7). Catalysed by UDP-N-acetylglucosamine 1-carboxyvinyltransferase: SVTN_14490, SVTN_28515, SVTN_29080.
(6) UDP-N-acetyl-3-(1-carboxyvinyl)-D-glucosamine => UDP-N-acetylmuramate. UDP-N-acetylmuramate + NAD+ <=> UDP-N-acetyl-3-(1-carboxyvinyl)-D-glucosamine + NADH + H+ (R03191, EC 1.3.1.98). Catalysed by UDP-N-acetylmuramate dehydrogenase: SVTN_22590. Alternatively: UDP-N-acetylmuramate + NADP+ <=> UDP-N-acetyl-3-(1-carboxyvinyl)-D-glucosamine + NADPH + H+ (R03192, EC 1.3.1.98). Catalysed by UDP-N-acetylmuramate dehydrogenase: SVTN_22590.

GDP-Man biosynthesis, Fru-6P => GDP-Man (module M01000, complete in this genome):
(1) D-Fructose 6-phosphate <=> D-Mannose 6-phosphate. D-Mannose 6-phosphate <=> D-Fructose 6-phosphate (R00772, EC 5.3.1.8). Catalysed by mannose-6-phosphate isomerase: SVTN_14760.
(2) D-Mannose 6-phosphate <=> D-Mannose 1-phosphate (R01818, EC 5.4.2.8). Catalysed by phosphomannomutase: manB (SVTN_14775), SVTN_23825; mannose-1-phosphate guanylyltransferase / phosphomannomutase: SVTN_06270.
(3) D-Mannose 1-phosphate <=> GDP-mannose. GTP + D-Mannose 1-phosphate <=> Diphosphate + GDP-mannose (R00885, EC 2.7.7.13). Catalysed by mannose-1-phosphate guanylyltransferase: SVTN_14825; mannose-1-phosphate guanylyltransferase / phosphomannomutase: SVTN_06270.

UDP-Gal biosynthesis, Gal => UDP-Gal (module M00554, complete in this genome):
(1) alpha-D-Galactose => alpha-D-Galactose 1-phosphate. ATP + alpha-D-Galactose <=> ADP + alpha-D-Galactose 1-phosphate (R01092, EC 2.7.1.6). Catalysed by galactokinase: SVTN_15520.
(2) alpha-D-Galactose 1-phosphate <=> UDP-alpha-D-galactose. UDP-glucose + alpha-D-Galactose 1-phosphate <=> D-Glucose 1-phosphate + UDP-alpha-D-galactose (R00955, EC 2.7.7.12). Catalysed by UDPglucose--hexose-1-phosphate uridylyltransferase: SVTN_15530.

UDP-Galf biosynthesis, UDP-Glc => UDP-Galf (module M01004, complete in this genome):
(1) UDP-glucose <=> UDP-alpha-D-galactose (R00291, EC 5.1.3.2). Catalysed by UDP-glucose 4-epimerase: SVTN_01285, SVTN_12835, SVTN_15525, SVTN_16590.
(2) UDP-alpha-D-galactose <=> UDP-alpha-D-galactofuranose (R00505, EC 5.4.99.9). Catalysed by UDP-galactopyranose mutase: SVTN_39610.

UDP-Glc biosynthesis, Glc => UDP-Glc (module M00549, partly present):
(1) alpha-D-Glucose => alpha-D-Glucose 6-phosphate. ATP + alpha-D-Glucose <=> ADP + alpha-D-Glucose 6-phosphate (R01786, EC 2.7.1.2). Catalysed by glucokinase: SVTN_04935, SVTN_10335, SVTN_20910, SVTN_30500. Alternatively: Polyphosphate + alpha-D-Glucose <=> Polyphosphate + alpha-D-Glucose 6-phosphate (R02189, EC 2.7.1.63). Catalysed by polyphosphate glucokinase: SVTN_24565.
(2) alpha-D-Glucose 6-phosphate <=> D-Glucose 1-phosphate. Reaction R00959. No gene is listed for this step.
(3) D-Glucose 1-phosphate <=> UDP-glucose. UTP + D-Glucose 1-phosphate <=> Diphosphate + UDP-glucose (R00289, EC 2.7.7.9). Catalysed by UTP--glucose-1-phosphate uridylyltransferase: SVTN_15895.

Further reactions:
- UDP-glucose => UDP-glucuronate. UDP-glucose + H2O + 2 NAD+ <=> UDP-glucuronate + 2 NADH + 2 H+ (R00286, EC 1.1.1.22). Catalysed by UDPglucose 6-dehydrogenase: SVTN_14885.
- D-Glucosamine 6-phosphate => D-Fructose 6-phosphate. D-Glucosamine 6-phosphate + H2O <=> D-Fructose 6-phosphate + Ammonia (R00765, EC 3.5.99.6). Catalysed by glucosamine-6-phosphate deaminase: SVTN_25360.
- Chitin => N-Acetyl-D-glucosamine. Chitin + H2O <=> N-Acetyl-D-glucosamine + Chitin (R01206, EC 3.2.1.14). Catalysed by chitinase: SVTN_06630, SVTN_13930, SVTN_25915.
- N-Acetyl-D-glucosamine 6-phosphate => D-Glucosamine 6-phosphate. N-Acetyl-D-glucosamine 6-phosphate + H2O <=> D-Glucosamine 6-phosphate + Acetate (R02059, EC 3.5.1.25). Catalysed by N-acetylglucosamine-6-phosphate deacetylase: SVTN_20905.
- N-Acetyl-D-glucosamine => N-Acetyl-D-glucosamine 6-phosphate. Protein N(pi)-phospho-L-histidine + N-Acetyl-D-glucosamine <=> Protein histidine + N-Acetyl-D-glucosamine 6-phosphate (R05199, EC 2.7.1.193). Catalysed by sugar PTS system EIIA component: SVTN_06295; N-acetylglucosamine PTS system EIICBA or EIICB component: SVTN_14235, SVTN_14240.
- Chitin => Chitobiose. Chitin + H2O <=> Chitobiose + Chitin (R02334, EC 3.2.1.14). Catalysed by chitinase: SVTN_06630, SVTN_13930, SVTN_25915.
- Chitobiose => N-Acetyl-D-glucosamine. Chitobiose + H2O <=> 2 N-Acetyl-D-glucosamine (R00022, EC 3.2.1.52). Catalysed by beta-N-acetylhexosaminidase: SVTN_13635, SVTN_25355; hexosaminidase: SVTN_13785, SVTN_14475, SVTN_23580.
- N-Acetylmuramic acid 6-phosphate <=> N-Acetyl-D-glucosamine 6-phosphate. (R)-Lactate + N-Acetyl-D-glucosamine 6-phosphate <=> N-Acetylmuramic acid 6-phosphate + H2O (R08555, EC 4.2.1.126). Catalysed by N-acetylmuramic acid 6-phosphate etherase: SVTN_21040.
- N-Acetylmuramate => N-Acetylmuramic acid 6-phosphate. N-Acetylmuramate + Protein N(pi)-phospho-L-histidine <=> N-Acetylmuramic acid 6-phosphate + Protein histidine (R08559, EC 2.7.1.192). Catalysed by sugar PTS system EIIA component: SVTN_06295.
- alpha-D-Glucose 6-phosphate <=> beta-D-Fructose 6-phosphate (R02740, EC 5.3.1.9). Catalysed by glucose-6-phosphate isomerase: SVTN_09320.
- alpha-D-Glucose 6-phosphate <=> D-Fructose 6-phosphate (R13199, EC 5.3.1.9). Catalysed by glucose-6-phosphate isomerase: SVTN_09320.
- D-Glucose 1-phosphate <=> CDP-glucose. CTP + D-Glucose 1-phosphate <=> Diphosphate + CDP-glucose (R00956, EC 2.7.7.33). Catalysed by glucose-1-phosphate cytidylyltransferase: SVTN_36045.
- D-Glucose 1-phosphate => dTDP-glucose. dTTP + D-Glucose 1-phosphate <=> Diphosphate + dTDP-glucose (R02328, EC 2.7.7.24). Catalysed by glucose-1-phosphate thymidylyltransferase: SVTN_18860.
- 1,4-beta-D-Xylan => D-Xylose. D-Xylose + 1,4-beta-D-Xylan <=> 1,4-beta-D-Xylan + H2O (R01433, EC 3.2.1.37). Catalysed by xylan 1,4-beta-xylosidase: SVTN_01000, SVTN_36835.
- UDP-L-arabinose <=> UDP-L-arabinofuranose (R09009, EC 5.4.99.9). Catalysed by UDP-galactopyranose mutase: SVTN_39610.
- Arabinan => L-Arabinose. Arabinan + H2O <=> Arabinan + L-Arabinose (R01762, EC 3.2.1.55). Catalysed by non-reducing end alpha-L-arabinofuranosidase: SVTN_00935.
- GDP-mannose => GDP-D-mannuronate. GDP-mannose + H2O + 2 NAD+ <=> GDP-D-mannuronate + 2 NADH + 2 H+ (R00880, EC 1.1.1.132). Catalysed by GDP-mannose 6-dehydrogenase: SVTN_36100.
- D-Fructose => D-Fructose 6-phosphate. ATP + D-Fructose <=> ADP + D-Fructose 6-phosphate (R00760, EC 2.7.1.4). Catalysed by fructokinase: SVTN_02805.
- D-Glucose => alpha-D-Glucose 6-phosphate. Protein N(pi)-phospho-L-histidine + D-Glucose <=> Protein histidine + alpha-D-Glucose 6-phosphate (R02738, EC 2.7.1.199). Catalysed by sugar PTS system EIIA component: SVTN_06295.

Compounds on the reference map, across all species:
UDP-glucose; D-Glucose; UDP-N-acetyl-alpha-D-glucosamine; UDP-alpha-D-galactose; D-Fructose 6-phosphate; D-Fructose; GDP-mannose; D-Glucose 1-phosphate; CMP-N-acetylneuraminate; N-Acetyl-D-glucosamine; D-Mannose; UDP-glucuronate; D-Xylose; UDP-D-xylose; D-Glucuronate; UDP-N-acetyl-D-galactosamine; D-Arabinose; L-Arabinose; alpha-D-Glucose; N-Acetylneuraminate; D-Mannose 6-phosphate; GDP-L-fucose; D-Glucosamine; D-Galacturonate; D-Glucosamine 6-phosphate; N-Acetyl-D-glucosamine 6-phosphate; GDP-glucose; alpha-D-Galactose 1-phosphate; Chitin; ADP-glucose; CDP-glucose; UDP-D-galacturonate; D-Mannose 1-phosphate; N-Acetyl-D-mannosamine; alpha-D-Glucose 6-phosphate; Pectin; Chitosan; UDP-L-arabinose; GDP-D-mannuronate; alpha-D-Galactose; Ferricytochrome b5; Ferrocytochrome b5; L-Fucose; UDP-N-acetylmuramate; N-Acetyl-D-galactosamine; UDP-N-acetyl-D-mannosamine; CDP-4-dehydro-6-deoxy-D-glucose; GDP-4-dehydro-6-deoxy-D-mannose; UDP-apiose; Chitobiose; CDP-abequose; UDP-L-rhamnose; GDP-L-galactose; 1,4-beta-D-Xylan; Arabinan; N-Acetylmuramate; GDP-6-deoxy-D-talose; L-Fucose 1-phosphate; GDP-6-deoxy-D-mannose; N-Glycoloyl-neuraminate; CDP-3,6-dideoxy-D-glucose; CDP-3,6-dideoxy-D-mannose; CMP-N-glycoloylneuraminate; UDP-alpha-D-galactofuranose; beta-L-Arabinose 1-phosphate; 1-Phospho-alpha-D-galacturonate; UDP-4-dehydro-6-deoxy-D-glucose; N-Acetyl-D-mannosamine 6-phosphate; CDP-4-dehydro-3,6-dideoxy-D-glucose; N-Acetyl-alpha-D-glucosamine 1-phosphate; UDP-N-acetyl-2-amino-2-deoxy-D-glucuronate; UDP-2-acetamido-4-dehydro-2,6-dideoxyglucose; UDP-2-acetamido-4-amino-2,4,6-trideoxy-alpha-D-glucose; UDP-N-acetyl-3-(1-carboxyvinyl)-D-glucosamine; D-Glucuronate 1-phosphate; D-Glucosaminide; alpha-D-Glucosamine 1-phosphate; UDP-N-acetyl-D-mannosaminouronate; N-Acetylneuraminate 9-phosphate; D-Galactosamine 6-phosphate; UDP-6-sulfoquinovose; UDP-N-acetyl-D-galactosaminuronic acid; GDP-L-gulose; UDP-L-Ara4N; UDP-L-Ara4FN; UDP-L-Ara4O; Undecaprenyl phosphate alpha-L-Ara4FN; Undecaprenyl phosphate alpha-L-Ara4N; alpha-D-Arabinopyranose 1-phosphate; N-Acetylmuramic acid 6-phosphate; GDP-D-arabinopyranose; CDP-4-dehydro-3,6-dideoxy-D-glucose epimer; CDP-ascarylose; UDP-4-keto-rhamnose; N-Acetyl-alpha-D-galactosamine 1-phosphate; UDP-L-arabinofuranose; UDP-2,3-diacetamido-2,3-dideoxy-alpha-D-glucuronate; UDP-2,3-diacetamido-2,3-dideoxy-alpha-D-mannuronate; 1,6-Anhydro-N-acetyl-beta-muramate; UDP-2-acetamido-2,6-dideoxy-beta-L-arabino-hexos-4-ulose; UDP-4-amino-4,6-dideoxy-N-acetyl-beta-L-altrosamine; UDP-2,4-bis(acetamido)-2,4,6-trideoxy-beta-L-altropyranose; 2,4-Bis(acetamido)-2,4,6-trideoxy-beta-L-altropyranose; Pseudaminic acid; CMP-pseudaminic acid; UDP-N,N'-diacetylbacillosamine; UDP-2-acetamido-3-amino-2,3-dideoxy-alpha-D-glucuronate; UDP-2-acetamido-2-deoxy-alpha-D-ribo-hex-3-uluronate; N,N'-Diacetyllegionaminate; CMP-N,N'-diacetyllegionaminate; 2,4-Diacetamido-2,4,6-trideoxy-D-mannopyranose; GDP-4-amino-4,6-dideoxy-alpha-D-mannose; GDP-4-acetamido-4,6-dideoxy-alpha-D-mannose; 3-Deoxy-D-glycero-D-galacto-non-2-ulopyranosonate; N-Acetylmuramic acid alpha-1-phosphate; 3-Deoxy-D-glycero-D-galacto-non-2-ulopyranosonate 9-phosphate; CMP-3-deoxy-D-glycero-D-galacto-non-2-ulopyranosonate; alpha-D-Galactosamine 1-phosphate

Modules complete in this genome:
- UDP-Gal biosynthesis, Gal => UDP-Gal (M00554)
- UDP-GlcNAc biosynthesis, prokaryotes, Fru-6P => UDP-GlcNAc (M00909)
- UDP-MurNAc biosynthesis, Fru-6P => UDP-MurNAc (M00995)
- UDP-Galf biosynthesis, UDP-Glc => UDP-Galf (M01004)
- GDP-Man biosynthesis, Fru-6P => GDP-Man (M01000)

Related pathways:
- Glycolysis / Gluconeogenesis; Pentose and glucuronate interconversions; Fructose and mannose metabolism; Galactose metabolism; Ascorbate and aldarate metabolism; Starch and sucrose metabolism; Polyketide sugar unit biosynthesis; Acarbose and validamycin biosynthesis; Peptidoglycan biosynthesis
